NAD(+) biosynthesis in Thermacetogenium phaeum DSM 12270

Class: Cofactor biosynthesis. Proteins placed by automatic annotation (unreviewed entries).

Sub-pathway: iminoaspartate from L-aspartate (oxidase route)
Step 1 of 1: L-aspartate oxidase (EC 1.4.3.16). Genes: nadB (Tph_c26620, K4LLL4)
  L-aspartate + O2 = iminosuccinate + H2O2 [RHEA:25876]

Sub-pathway: quinolinate from iminoaspartate
Step 1 of 1: quinolinate synthase (EC 2.5.1.72). Genes: nadA (Tph_c26630, K4LIM7)
  iminosuccinate + dihydroxyacetone phosphate = quinolinate + phosphate + 2 H2O + H(+) [RHEA:25888]

Sub-pathway: nicotinate D-ribonucleotide from quinolinate
Step 1 of 1: nicotinate-nucleotide diphosphorylase (carboxylating) (EC 2.4.2.19). Genes: nadC (Tph_c26610, K4LY17)
  nicotinate beta-D-ribonucleotide + CO2 + diphosphate = quinolinate + 5-phospho-alpha-D-ribose 1-diphosphate + 2 H(+) [RHEA:12733]

Sub-pathway: deamido-NAD(+) from nicotinate D-ribonucleotide
Step 1 of 1: nicotinate-nucleotide adenylyltransferase (EC 2.7.7.18). Genes: nadD (Tph_c21540, K4LJX9)
  nicotinate beta-D-ribonucleotide + ATP + H(+) = deamido-NAD(+) + diphosphate [RHEA:22860]

Sub-pathway: NAD(+) from deamido-NAD(+) (L-Gln route)
Step 1 of 1: NAD(+) synthase (glutamine-hydrolyzing) (EC 6.3.5.1). Genes: nadE1 (Tph_c08610, K4LDK8)
  deamido-NAD(+) + L-glutamine + ATP + H2O = L-glutamate + AMP + diphosphate + NAD(+) + H(+) [RHEA:24384]

Sub-pathway: NAD(+) from deamido-NAD(+) (ammonia route)
Step 1 of 1: NAD(+) synthase (EC 6.3.1.5). Genes: nadE2 (Tph_c18130, K4LGL9), nadE3 (Tph_c29040, K4LLT4)
  deamido-NAD(+) + NH4(+) + ATP = AMP + diphosphate + NAD(+) + H(+) [RHEA:21188]
